Organism: Glycine max
Source: MapMan bin assignment (MapMan store resource 533)

Subgroup 1 (6):
- LOC100776057 (glutamyl-tRNA reductase 2, chloroplastic)
- LOC100815985 (glutamyl-tRNA reductase 1, chloroplastic)
- LOC100810957 (glutamyl-tRNA reductase 1, chloroplastic)
- LOC100819951 (glutamyl-tRNA reductase 1, chloroplastic)
- LOC100782247 (glutamyl-tRNA reductase 1, chloroplastic)
- LOC100777511 (glutamyl-tRNA reductase 2, chloroplastic)

Regulatory factor (2):
LOC100782310, LOC100818487

Regulatory factor (1):
- LOC100814950 (uncharacterized LOC100814950)

MapMan bin: Coenzyme metabolism > tetrapyrrole biosynthesis > 5-aminolevulinic acid formation > glutamyl-tRNA reductase activity
Identifier: 7.12.1.2
Parent bin: Coenzyme metabolism > tetrapyrrole biosynthesis > 5-aminolevulinic acid formation
Child terms with annotated genes: Coenzyme metabolism > tetrapyrrole biosynthesis > 5-aminolevulinic acid formation > glutamyl-tRNA reductase activity > glutamyl-tRNA reductase (GluTR) (6); Coenzyme metabolism > tetrapyrrole biosynthesis > 5-aminolevulinic acid formation > glutamyl-tRNA reductase activity > regulatory factor (FLU) (2); Coenzyme metabolism > tetrapyrrole biosynthesis > 5-aminolevulinic acid formation > glutamyl-tRNA reductase activity > regulatory factor (GluTRBP) (1)
